L-arginine biosynthesis in Mesosutterella multiformis

Class: Amino-acid biosynthesis. Proteins placed by automatic annotation (unreviewed entries).

Sub-pathway: N(2)-acetyl-L-ornithine from L-glutamate
Step 1 of 4: amino-acid N-acetyltransferase (EC 2.3.1.1); glutamate N-acetyltransferase (EC 2.3.1.35). Genes: argJ (MESMUL_13540, A0A388SF02)
  L-glutamate + acetyl-CoA = N-acetyl-L-glutamate + CoA + H(+) [RHEA:24292]
  N(2)-acetyl-L-ornithine + L-glutamate = N-acetyl-L-glutamate + L-ornithine [RHEA:15349]
Step 2 of 4: acetylglutamate kinase (EC 2.7.2.8). Genes: argB (MESMUL_13530, A0A388SEW9)
  N-acetyl-L-glutamate + ATP = N-acetyl-L-glutamyl 5-phosphate + ADP [RHEA:14629]
Step 3 of 4: N-acetyl-gamma-glutamyl-phosphate reductase (EC 1.2.1.38). Genes: argC (MESMUL_13550, A0A388SF05)
  N-acetyl-L-glutamate 5-semialdehyde + phosphate + NADP(+) = N-acetyl-L-glutamyl 5-phosphate + NADPH + H(+) [RHEA:21588]

Sub-pathway: carbamoyl phosphate from bicarbonate
Step 1 of 1: carbamoyl-phosphate synthase (glutamine-hydrolyzing) (EC 6.3.5.5). Genes: carA (MESMUL_00760, A0A388S8Y3)
  hydrogencarbonate + L-glutamine + 2 ATP + H2O = carbamoyl phosphate + L-glutamate + 2 ADP + phosphate + 2 H(+) [RHEA:18633]
  L-glutamine + H2O = L-glutamate + NH4(+) [RHEA:15889]
Step 1 of 1: carbamoyl-phosphate synthase (glutamine-hydrolyzing) (EC 6.3.5.5); carbamoyl-phosphate synthase (ammonia) (EC 6.3.4.16). Genes: carB (MESMUL_00750, A0A388SB68)
  hydrogencarbonate + L-glutamine + 2 ATP + H2O = carbamoyl phosphate + L-glutamate + 2 ADP + phosphate + 2 H(+) [RHEA:18633]
  hydrogencarbonate + NH4(+) + 2 ATP = carbamoyl phosphate + 2 ADP + phosphate + 2 H(+) [RHEA:18029]

Sub-pathway: L-arginine from L-ornithine and carbamoyl phosphate
Step 1 of 3: ornithine carbamoyltransferase (EC 2.1.3.3). Genes: argF (MESMUL_03310, A0A388S9N9)
  carbamoyl phosphate + L-ornithine = L-citrulline + phosphate + H(+) [RHEA:19513]
Step 2 of 3: argininosuccinate synthase (EC 6.3.4.5). Genes: argG (MESMUL_02100, A0A388S9D3)
  L-citrulline + L-aspartate + ATP = 2-(N(omega)-L-arginino)succinate + AMP + diphosphate + H(+) [RHEA:10932]
Step 3 of 3: argininosuccinate lyase (EC 4.3.2.1). Genes: MESMUL_16560 (A0A388SD84), argH_1 (MESMUL_09680, A0A388SFZ9), argH (MESMUL_18340, A0A388SGB5), argH_2 (MESMUL_12680, A0A388SGV2), MESMUL_20730 (A0A388SGX3), MESMUL_15380 (A0A388SHM0)
  2-(N(omega)-L-arginino)succinate = fumarate + L-arginine [RHEA:24020]
